NAD(+) biosynthesis in Camelimonas lactis

Class: Cofactor biosynthesis. Proteins placed by automatic annotation (unreviewed entries).

Sub-pathway: iminoaspartate from L-aspartate (oxidase route)
Step 1 of 1: L-aspartate oxidase (EC 1.4.3.16). Genes: EV666_11122 (A0A4R2GPU4)
  L-aspartate + O2 = iminosuccinate + H2O2 [RHEA:25876]

Sub-pathway: nicotinate D-ribonucleotide from nicotinate
Step 1 of 1: nicotinate phosphoribosyltransferase (EC 6.3.4.21). Genes: pncB (EV666_101205, A0A4R2GY77)
  5-phospho-alpha-D-ribose 1-diphosphate + nicotinate + ATP + H2O = nicotinate beta-D-ribonucleotide + ADP + phosphate + diphosphate [RHEA:36163]

Sub-pathway: quinolinate from iminoaspartate
Step 1 of 1: quinolinate synthase (EC 2.5.1.72). Genes: nadA (EV666_11121, A0A4R2GPX6)
  iminosuccinate + dihydroxyacetone phosphate = quinolinate + phosphate + 2 H2O + H(+) [RHEA:25888]

Sub-pathway: nicotinate D-ribonucleotide from quinolinate
Step 1 of 1: nicotinate-nucleotide diphosphorylase (carboxylating) (EC 2.4.2.19). Genes: EV666_11123 (A0A4R2GPU0)
  nicotinate beta-D-ribonucleotide + CO2 + diphosphate = quinolinate + 5-phospho-alpha-D-ribose 1-diphosphate + 2 H(+) [RHEA:12733]

Sub-pathway: deamido-NAD(+) from nicotinate D-ribonucleotide
Step 1 of 1: nicotinate-nucleotide adenylyltransferase (EC 2.7.7.18). Genes: nadD (EV666_11541, A0A4R2GLZ1)
  nicotinate beta-D-ribonucleotide + ATP + H(+) = deamido-NAD(+) + diphosphate [RHEA:22860]

Sub-pathway: NAD(+) from deamido-NAD(+) (L-Gln route)
Step 1 of 1: NAD(+) synthase (glutamine-hydrolyzing) (EC 6.3.5.1). Genes: nadE (EV666_10432, A0A4R2GTV8)
  deamido-NAD(+) + L-glutamine + ATP + H2O = L-glutamate + AMP + diphosphate + NAD(+) + H(+) [RHEA:24384]
